Organism: Rhipicephalus pulchellus. Proteins placed by automatic annotation (unreviewed entries).

Member: ribonucleoside-diphosphate reductase (EC 1.17.4.1). Genes: L7MI28
  a 2'-deoxyribonucleoside 5'-diphosphate + [thioredoxin]-disulfide + H2O = a ribonucleoside 5'-diphosphate + [thioredoxin]-dithiol [RHEA:23252]

Pathway: DNA replication (genetic information processing) in Rhipicephalus pulchellus.
